Organism: Rattus norvegicus (translated from human by orthology)

Regulation collected from pathway and interaction resources:
- Foxp3 regulates transcription of [this gene product] [HTRIdb; PMID 20554955]

Target: Dusp2
Identifier: A6HQ12